# generalized epilepsy with febrile seizures plus 10

Organism: Mus musculus
Source: Rat Genome Database disease ontology annotations
Evidence codes: ISO sequence orthology

A generalized epilepsy with febrile seizures plus that has material basis in heterozygous mutation in HCN1 on chromosome 5p12.

Genes annotated directly (1):
- Hcn1 (hyperpolarization activated cyclic nucleotide gated potassium channel 1): ISO from OMIM; ISO from ClinVar PMID:24747641

Identifier: DOID:0111296
Synonyms: GEFS+10; GEFS+, type 10; GEFSP10; generalised epilepsy with febrile seizures plus 10; generalised epilepsy with febrile seizures plus type 10; generalized epilepsy with febrile seizures plus, type 10
Parent terms: is a generalized epilepsy with febrile seizures plus
